Carbohydrate-active enzymes of one genome, by CAZy family (locus or protein name [GenBank protein]).
Glycoside Hydrolases (GH) in 9 proteins; GlycosylTransferases (GT) in 23 proteins; Carbohydrate Esterases (CE) in 3 proteins

GH2
  ACGE24_06595 [XIE86272.1]
GH25
  ACGE24_06230 [XIE86205.1]
GH32
  ACGE24_05440 [XIE86074.1]
GH39
  ACGE24_00305 [XIE86826.1]
GH65
  ACGE24_07475 [XIE87738.1]
GH76
  ACGE24_05270 [XIE86046.1]
GHnc
  ACGE24_04735 [XIE87569.1]
  ACGE24_04240 [XIE87482.1]
  ACGE24_04355 [XIE87500.1]
GT1
  ACGE24_05650 [XIE86107.1]
GT2
  ACGE24_02545 [XIE87191.1]
  ACGE24_07005 [XIE86345.1]
  ACGE24_09170 [XIE86739.1]
  ACGE24_05530 [XIE86090.1]
GT4
  ACGE24_07800 [XIE86487.1]
  ACGE24_03435 [XIE87343.1]
  ACGE24_06285 [XIE86215.1]
  ACGE24_01940 [XIE87096.1]
  ACGE24_07530 (MshA) [XIE86442.1]
GT20
  ACGE24_05085 [XIE86011.1]
GT28
  ACGE24_03300 (MurG) [XIE87320.1]
GT39
  ACGE24_04400 [XIE87508.1]
GT51
  ACGE24_07205 [XIE86382.1]
  ACGE24_06880 [XIE86323.1]
GT53
  ACGE24_06220 [XIE87722.1]
GT85
  ACGE24_06215 [XIE86203.1]
GT87
  ACGE24_00135 [XIE86799.1]
  ACGE24_03415 [XIE87340.1]
  ACGE24_03410 [XIE87339.1]
GT89
  ACGE24_06120 [XIE86188.1]
GT119
  ACGE24_06005 [XIE86165.1]
  ACGE24_03305 [XIE87321.1]
CE1
  ACGE24_05515 [XIE86088.1]
CE9
  ACGE24_07870 [XIE86496.1]
CE14
  ACGE24_04175 (McA) [XIE87678.1]

Together, these records describe Corynebacterium kroppenstedtii PCR_32.